Minicystis-rosea (paromita98/RECONSTRUCTION-OF-GENOME-SCALE-METABOLIC-MODEL): glycine betaine degradation II (mammalian)
Organism: Minicystis rosea
4 reactions and 2 genes.

- Homocysteine + BET → L-Methionine + Dimethylglycine in the cytosol. Trimethylaminoacetate:L-homosysteine S-methyltransferase (EC 2.1.1.5), no gene assigned. KEGG R02821; MetaNetX MNXR96250.
- H+ + H2O + FAD + Dimethylglycine ⇌ Formaldehyde + Sarcosine + FADH2 in the cytosol. dimethylglycine dehydrogenase (EC 1.5.8.4), encoded by NZ_CP016211_1_10620447_10617997.
- H2O + Glycine + 5-10-Methylenetetrahydrofolate ⇌ L-Serine + Tetrahydrofolate in the cytosol. 5,10-Methylenetetrahydrofolate:glycine hydroxymethyltransferase (EC 2.1.2.1), encoded by NZ_CP016211_1_8272502_8273758. KEGG R00945; MetaNetX MNXR100142.
- L-Serine + H4MPT → H2O + Glycine + 5,10-Methylenetetrahydromethanopterin in the cytosol. 5,10-methylenetetrahydromethanopterin:glycine hydroxymethyltransferase (EC 2.1.2.1), encoded by NZ_CP016211_1_8272502_8273758.

Genes: NZ_CP016211_1_8272502_8273758, NZ_CP016211_1_10620447_10617997